NME1
Organism: Homo sapiens
Modification: phosphorylation
Evidence: text mining, prediction, high-throughput screens or automatic expansion of pathway diagrams; not curated as such by hand; the effect may be indirect
Protein name: Nucleoside diphosphate kinase A

Proteins and sites reported downstream:
- STAT3: Tyr705 [REACH; PMID 28781685]